Malonyl-CoA biosynthesis in Micromonospora robiginosa

Class: Lipid metabolism. Proteins placed by automatic annotation (unreviewed entries).

Sub-pathway: malonyl-CoA from acetyl-CoA
Step 1 of 1: acetyl-CoA carboxytransferase (EC 2.1.3.15). Genes: accD (H1D33_23065, A0A7L6B2P3)
  N(6)-carboxybiotinyl-L-lysyl-[protein] + acetyl-CoA = N(6)-biotinyl-L-lysyl-[protein] + malonyl-CoA [RHEA:54728]
